# Nid1
Organism: Rattus norvegicus (translated from human by orthology)
Modification: phosphorylation
Evidence: text mining, prediction, high-throughput screens or automatic expansion of pathway diagrams; not curated as such by hand; the effect may be indirect

Proteins and sites reported downstream:
1. Ptk2: Tyr397 [REACH; PMID 28416770]